A KEGG organism pathway
Organism: Nocardioides seonyuensis (Prokaryotes > Bacteria > Actinomycetota > Nocardioides)
Derived from the reference map by orthology, which does not show that the pathway is active here.
Only part of this genome's gene assignments is listed here.

Reactions
  1D-myo-Inositol 3-phosphate => myo-Inositol. 1D-myo-Inositol 3-phosphate + H2O <=> myo-Inositol + Orthophosphate (R01187, EC 3.1.3.25). Catalysed by myo-inositol-1(or 4)-monophosphatase: EXE58_16660, EXE58_18565.
  Inositol 1-phosphate => myo-Inositol. Inositol 1-phosphate + H2O <=> myo-Inositol + Orthophosphate (R01185, EC 3.1.3.25). Catalysed by myo-inositol-1(or 4)-monophosphatase: EXE58_16660, EXE58_18565.
  3-Oxopropanoate => Acetyl-CoA. 3-Oxopropanoate + CoA + NAD+ <=> Acetyl-CoA + CO2 + NADH + H+ (R00705, EC 1.2.1.18, 1.2.1.27). Catalysed by malonate-semialdehyde dehydrogenase (acetylating) / methylmalonate-semialdehyde dehydrogenase: EXE58_07285.
  3-Oxopropanoate => Acetyl-CoA. 3-Oxopropanoate + CoA + NADP+ <=> Acetyl-CoA + CO2 + NADPH + H+ (R00706, EC 1.2.1.18). Catalysed by malonate-semialdehyde dehydrogenase (acetylating) / methylmalonate-semialdehyde dehydrogenase: EXE58_07285.
  Glycerone phosphate => D-Glyceraldehyde 3-phosphate. D-Glyceraldehyde 3-phosphate <=> Glycerone phosphate (R01015, EC 5.3.1.1). Catalysed by triosephosphate isomerase (TIM): EXE58_18180.
  myo-Inositol 4-phosphate => myo-Inositol. myo-Inositol 4-phosphate + H2O <=> myo-Inositol + Orthophosphate (R01186, EC 3.1.3.25). Catalysed by myo-inositol-1(or 4)-monophosphatase: EXE58_16660, EXE58_18565.
  D-Glucose 6-phosphate <=> 1D-myo-Inositol 3-phosphate (R07324, EC 5.5.1.4). Catalysed by myo-inositol-1-phosphate synthase: EXE58_08130.

This pathway is Inositol phosphate metabolism - Nocardioides seonyuensis.
KEGG pathway nsn00562
Class: Metabolism > Carbohydrate metabolism
